Pathway: Taurine and hypotaurine metabolism - Psychrobacter cibarius
KEGG pathway pcia00430
Organism: Psychrobacter cibarius (Prokaryotes > Bacteria > other Gammaproteobacteria > Psychrobacter)
Genes are placed on KEGG's reference pathway by orthology. The organism may not use every step.
Class: Metabolism > Metabolism of other amino acids

## Phosphate acetyltransferase-acetate kinase pathway, acetyl-CoA => acetate (module M00579, complete in this genome)
1) Acetyl-CoA <=> Acetyl phosphate. Acetyl-CoA + Orthophosphate <=> CoA + Acetyl phosphate (R00230, EC 2.3.1.8). Catalysed by phosphate acetyltransferase: pta (Q6344_01340).
2) Acetyl phosphate <=> Acetate. ATP + Acetate <=> ADP + Acetyl phosphate (R00315, EC 2.7.2.1). Catalysed by acetate kinase: Q6344_01345.

## Further reactions
  L-Glutamate => 2-Oxoglutarate. L-Glutamate + NAD+ + H2O <=> 2-Oxoglutarate + Ammonia + NADH + H+ (R00243, EC 1.4.1.2). Catalysed by glutamate dehydrogenase: Q6344_07280.
  Taurine => 5-L-Glutamyl-taurine. (5-L-Glutamyl)-peptide + Taurine <=> Peptide + 5-L-Glutamyl-taurine (R01687, EC 2.3.2.2). Catalysed by gamma-glutamyltranspeptidase / glutathione hydrolase: ggt (Q6344_06350).

## Modules complete in this genome
  Phosphate acetyltransferase-acetate kinase pathway, acetyl-CoA => acetate (M00579)
